FAD biosynthesis in Candidatus Kinetoplastidibacterium crithidiae TCC036E

Class: Cofactor biosynthesis. Proteins placed by automatic annotation (unreviewed entries).

Sub-pathway: FAD from FMN
Step 1 of 1: FAD synthase (EC 2.7.7.2); riboflavin kinase (EC 2.7.1.26). Genes: CDEE_0479 (M1LPC0)
  FMN + ATP + H(+) = FAD + diphosphate [RHEA:17237]
  riboflavin + ATP = FMN + ADP + H(+) [RHEA:14357]
